# Cationic antimicrobial peptide (CAMP) resistance - Fundicoccus culcitae
KEGG pathway fct01503
Organism: Fundicoccus culcitae (Prokaryotes > Bacteria > Bacilli > Fundicoccus)
Genes are placed on KEGG's reference pathway by orthology. The organism may not use every step.
Class: Human Diseases > Drug resistance: antimicrobial

## Genes
NRE15_01400: N-acetylmuramoyl-L-alanine amidase [K01448; EC 3.5.1.28]
